Pathway: Vitamin B6 metabolism - Aliisedimentitalea scapharcae
KEGG pathway asca00750
Organism: Aliisedimentitalea scapharcae (Prokaryotes > Bacteria > Alphaproteobacteria > Aliisedimentitalea)
Genes are placed on KEGG's reference pathway by orthology. The organism may not use every step.
Class: Metabolism > Metabolism of cofactors and vitamins

Pyridoxal phosphate biosynthesis, erythrose-4P => pyridoxal-P (module M00124, partly present):
1) D-Erythrose 4-phosphate <=> 4-Phospho-D-erythronate. Reaction R01825. No gene is listed for this step.
2) 4-Phospho-D-erythronate <=> 2-Oxo-3-hydroxy-4-phosphobutanoate. Reaction R04210. No gene is listed for this step.
3) 2-Oxo-3-hydroxy-4-phosphobutanoate <=> O-Phospho-4-hydroxy-L-threonine. O-Phospho-4-hydroxy-L-threonine + 2-Oxoglutarate <=> 2-Oxo-3-hydroxy-4-phosphobutanoate + L-Glutamate (R05085, EC 2.6.1.52). Catalysed by phosphoserine aminotransferase: QEZ52_00540.
4) O-Phospho-4-hydroxy-L-threonine => 2-Amino-3-oxo-4-phosphonooxybutyrate. O-Phospho-4-hydroxy-L-threonine + NAD+ <=> 2-Amino-3-oxo-4-phosphonooxybutyrate + NADH + H+ (R05681, EC 1.1.1.262). Catalysed by 4-hydroxythreonine-4-phosphate dehydrogenase: pdxA (QEZ52_10730).
5) 2-Amino-3-oxo-4-phosphonooxybutyrate => 3-Amino-2-oxopropyl phosphate. 2-Amino-3-oxo-4-phosphonooxybutyrate <=> 3-Amino-2-oxopropyl phosphate + CO2 (R07406, EC 1.1.1.262). Catalysed by 4-hydroxythreonine-4-phosphate dehydrogenase: pdxA.
6) 3-Amino-2-oxopropyl phosphate => Pyridoxine phosphate. 3-Amino-2-oxopropyl phosphate + 1-Deoxy-D-xylulose 5-phosphate <=> Pyridoxine phosphate + Orthophosphate + 2 H2O (R05838, EC 2.6.99.2). Catalysed by pyridoxine 5-phosphate synthase: QEZ52_03410.
7) Pyridoxine phosphate => Pyridoxal phosphate. Pyridoxine phosphate + Oxygen <=> Hydrogen peroxide + Pyridoxal phosphate (R00278, EC 1.4.3.5). Catalysed by pyridoxamine 5'-phosphate oxidase: pdxH (QEZ52_10175).

Further reactions:
- O-Phospho-4-hydroxy-L-threonine => 4-Hydroxy-L-threonine. O-Phospho-4-hydroxy-L-threonine + H2O <=> 4-Hydroxy-L-threonine + Orthophosphate (R05086, EC 4.2.3.1). Catalysed by threonine synthase: thrC (QEZ52_06115).
- Pyridoxine <=> Pyridoxal. Pyridoxine + Oxygen <=> Pyridoxal + Hydrogen peroxide (R01711, EC 1.4.3.5). Catalysed by pyridoxamine 5'-phosphate oxidase: pdxH.
- Pyridoxamine phosphate => Pyridoxal phosphate. Pyridoxamine phosphate + H2O + Oxygen <=> Pyridoxal phosphate + Ammonia + Hydrogen peroxide (R00277, EC 1.4.3.5). Catalysed by pyridoxamine 5'-phosphate oxidase: pdxH.
- Pyridoxamine <=> Pyridoxal. Pyridoxamine + H2O + Oxygen <=> Pyridoxal + Ammonia + Hydrogen peroxide (R01710, EC 1.4.3.5). Catalysed by pyridoxamine 5'-phosphate oxidase: pdxH.
